Pentose phosphate pathway in Eimeria necatrix

Class: Carbohydrate degradation. Proteins placed by automatic annotation (unreviewed entries).

Sub-pathway: D-ribose 5-phosphate from D-ribulose 5-phosphate (non-oxidative stage)
Step 1 of 1: ribose-5-phosphate isomerase (EC 5.3.1.6). Genes: ENH_00069640 (U6MJM9)
  aldehydo-D-ribose 5-phosphate = D-ribulose 5-phosphate [RHEA:14657]

Not placed at a step:
Other members. Genes: ENH_00027100 (U6MQJ8), ENH_00086340 (U6MRS3)
